Type II secretion/Type IV pili in Acidisoma PAMC 29798

Genome GCF_030252425.1 (Alphaproteobacteria); 10 of 27 orthologous groups present.

- FimT, Type IV pilus assembly protein FimT or FimU (COG4970): QP803_RS21935 (WP_284948106.1, 158 aa)
- GspD, Type II/type III secretion systems/type IV pilus secretin GspD/PulD/PilQ/YscC/InvG/EscC/HrcC,GspD/ SctC family (COG1450): QP803_RS15145 (WP_284944310.1, 766 aa), QP803_RS21965 (WP_284948112.1, 764 aa)
- GspE, Type II secretion system/type IV pilus assembly ATPase GspE/PulE/PilB (COG2804): QP803_RS15125 (WP_284944306.1, 565 aa), QP803_RS21925 (WP_284948104.1, 585 aa)
- GspF, Type II secretion system/type IV pilus membrane platform protein GspF/PulF/PilC (COG1459): QP803_RS15120 (WP_284944305.1, 405 aa), QP803_RS21930 (WP_284948105.1, 405 aa)
- GspM, Type II secretion system/type IV pilus alignment protein GspM/PulM/PilN (COG3166): QP803_RS15155 (WP_284944312.1, 351 aa), QP803_RS21950 (WP_284948109.1, 344 aa)
- GspO, Type II secretion system/type IV prepilin peptidase GspO/PulO/PilD (COG1989): QP803_RS15190 (WP_284944319.1, 251 aa)
- GspO, Type II secretion system/type IV prepilin peptidase GspO/PulO/PilD (COG2165): QP803_RS15115 (WP_284944304.1, 151 aa), QP803_RS15135 (WP_284944308.1, 151 aa), QP803_RS21940 (WP_284948107.1, 143 aa), QP803_RS21945 (WP_284948108.1, 196 aa), QP803_RS21980 (WP_284948115.1, 170 aa)
- PilF, Type IV pilus assembly pilotin PilF, contains TPR repeats (COG3063): QP803_RS12190 (WP_284943746.1, 576 aa), QP803_RS23485 (WP_284948305.1, 750 aa)
- PilJ, PilJ domain of type IV pilus chemoreceptor PilJ (COG6004): QP803_RS02185 (WP_284946044.1, 389 aa)
- PilV, Type IV pilus minor pilin/pseudopilin PilV (COG4967): QP803_RS15105 (WP_284944302.1, 198 aa), QP803_RS15110 (WP_284944303.1, 132 aa)
Not found in this genome: EpsS (COG6003), GspC (COG3031), GspL (COG4972), GspN (COG6001), GspS (COG6002), ComE (COG4796), PulJ (COG4795), PilO (COG3167), FimV (COG3170), PilA (COG4969), PilE (COG4968), PilT (COG2805), PilW (COG4966), PilX (COG4726), PilY1 (COG3419), PilX2 (COG6006), PilY2 (COG6005)
